Organism: Nocardioides silvaticus. Proteins placed by automatic annotation (unreviewed entries).

Other members. Genes: DJ010_19030 (A0A316TDP2)

Pathway: protein glycosylation (protein modification) in Nocardioides silvaticus.
